A KEGG organism pathway
Organism: Clarias gariepinus (North African catfish) (Eukaryotes > Animals > Fishes > Siluriformes)
Derived from the reference map by orthology, which does not show that the pathway is active here.

Reaction sequence 1:
1. Acetyl-[acyl-carrier protein] + Malonyl-[acyl-carrier protein] => Acetoacetyl-[acp]. Acetyl-[acyl-carrier protein] + Malonyl-[acyl-carrier protein] <=> Acetoacetyl-[acp] + CO2 + Acyl-carrier protein (R04355, EC 2.3.1.179, 2.3.1.85). Catalysed by fatty acid synthase, animal type: fasn (128541007); 3-oxoacyl-[acyl-carrier-protein] synthase II: oxsm (128518437).
2. Acetoacetyl-[acp] <=> (3R)-3-Hydroxybutanoyl-[acyl-carrier protein]. (3R)-3-Hydroxybutanoyl-[acyl-carrier protein] + NADP+ <=> Acetoacetyl-[acp] + NADPH + H+ (R04533, EC 2.3.1.85, 1.1.1.-). Catalysed by fatty acid synthase, animal type: fasn; carbonyl reductase 4 / 3-oxoacyl-[acyl-carrier protein] reductase beta subunit: cbr4 (128515126).
3. (3R)-3-Hydroxybutanoyl-[acyl-carrier protein] <=> But-2-enoyl-[acyl-carrier protein]. (3R)-3-Hydroxybutanoyl-[acyl-carrier protein] <=> But-2-enoyl-[acyl-carrier protein] + H2O (R04428, EC 2.3.1.85, 4.2.1.-). Catalysed by fatty acid synthase, animal type: fasn; 3-hydroxyacyl-thioester dehydratase, animal type: 128511124.
4. But-2-enoyl-[acyl-carrier protein] <=> Butyryl-[acp]. Butyryl-[acp] + NADP+ <=> But-2-enoyl-[acyl-carrier protein] + NADPH + H+ (R04430, EC 2.3.1.85, 1.3.1.-). Catalysed by fatty acid synthase, animal type: fasn; mitochondrial enoyl-[acyl-carrier protein] reductase / trans-2-enoyl-CoA reductase: mecr (128520959).
5. Butyryl-[acp] + Malonyl-[acyl-carrier protein] => 3-Oxohexanoyl-[acp]. Butyryl-[acp] + Malonyl-[acyl-carrier protein] <=> 3-Oxohexanoyl-[acp] + CO2 + Acyl-carrier protein (R04952, EC 2.3.1.179, 2.3.1.85). Catalysed by fatty acid synthase, animal type: fasn; 3-oxoacyl-[acyl-carrier-protein] synthase II: oxsm.
6. 3-Oxohexanoyl-[acp] <=> (3R)-3-Hydroxyhexanoyl-[acyl-carrier protein]. (3R)-3-Hydroxyhexanoyl-[acyl-carrier protein] + NADP+ <=> 3-Oxohexanoyl-[acp] + NADPH + H+ (R04953, EC 2.3.1.85, 1.1.1.-). Catalysed by fatty acid synthase, animal type: fasn; carbonyl reductase 4 / 3-oxoacyl-[acyl-carrier protein] reductase beta subunit: cbr4.
7. (3R)-3-Hydroxyhexanoyl-[acyl-carrier protein] <=> trans-Hex-2-enoyl-[acp]. (3R)-3-Hydroxyhexanoyl-[acyl-carrier protein] <=> trans-Hex-2-enoyl-[acp] + H2O (R04954, EC 2.3.1.85, 4.2.1.-). Catalysed by fatty acid synthase, animal type: fasn; 3-hydroxyacyl-thioester dehydratase, animal type: 128511124.
8. trans-Hex-2-enoyl-[acp] <=> Hexanoyl-[acp]. Hexanoyl-[acp] + NADP+ <=> trans-Hex-2-enoyl-[acp] + NADPH + H+ (R04956, EC 2.3.1.85, 1.3.1.-). Catalysed by fatty acid synthase, animal type: fasn; mitochondrial enoyl-[acyl-carrier protein] reductase / trans-2-enoyl-CoA reductase: mecr.
9. Hexanoyl-[acp] + Malonyl-[acyl-carrier protein] => 3-Oxooctanoyl-[acp]. Hexanoyl-[acp] + Malonyl-[acyl-carrier protein] <=> 3-Oxooctanoyl-[acp] + CO2 + Acyl-carrier protein (R04957, EC 2.3.1.179, 2.3.1.85). Catalysed by fatty acid synthase, animal type: fasn; 3-oxoacyl-[acyl-carrier-protein] synthase II: oxsm.
10. 3-Oxooctanoyl-[acp] <=> (3R)-3-Hydroxyoctanoyl-[acyl-carrier protein]. (3R)-3-Hydroxyoctanoyl-[acyl-carrier protein] + NADP+ <=> 3-Oxooctanoyl-[acp] + NADPH + H+ (R04536, EC 2.3.1.85, 1.1.1.-). Catalysed by fatty acid synthase, animal type: fasn; carbonyl reductase 4 / 3-oxoacyl-[acyl-carrier protein] reductase beta subunit: cbr4.
11. (3R)-3-Hydroxyoctanoyl-[acyl-carrier protein] <=> trans-Oct-2-enoyl-[acp]. (3R)-3-Hydroxyoctanoyl-[acyl-carrier protein] <=> trans-Oct-2-enoyl-[acp] + H2O (R04537, EC 2.3.1.85, 4.2.1.-). Catalysed by fatty acid synthase, animal type: fasn; 3-hydroxyacyl-thioester dehydratase, animal type: 128511124.
12. trans-Oct-2-enoyl-[acp] <=> Octanoyl-[acp]. Octanoyl-[acp] + NADP+ <=> trans-Oct-2-enoyl-[acp] + NADPH + H+ (R04959, EC 2.3.1.85, 1.3.1.-). Catalysed by fatty acid synthase, animal type: fasn; mitochondrial enoyl-[acyl-carrier protein] reductase / trans-2-enoyl-CoA reductase: mecr.
13. Octanoyl-[acp] + Malonyl-[acyl-carrier protein] => 3-Oxodecanoyl-[acp]. Octanoyl-[acp] + Malonyl-[acyl-carrier protein] <=> 3-Oxodecanoyl-[acp] + CO2 + Acyl-carrier protein (R04960, EC 2.3.1.179, 2.3.1.85). Catalysed by fatty acid synthase, animal type: fasn; 3-oxoacyl-[acyl-carrier-protein] synthase II: oxsm.
14. 3-Oxodecanoyl-[acp] <=> (3R)-3-Hydroxydecanoyl-[acyl-carrier protein]. (3R)-3-Hydroxydecanoyl-[acyl-carrier protein] + NADP+ <=> 3-Oxodecanoyl-[acp] + NADPH (R04534, EC 2.3.1.85, 1.1.1.-). Catalysed by fatty acid synthase, animal type: fasn; carbonyl reductase 4 / 3-oxoacyl-[acyl-carrier protein] reductase beta subunit: cbr4.
15. (3R)-3-Hydroxydecanoyl-[acyl-carrier protein] <=> trans-Dec-2-enoyl-[acp]. (3R)-3-Hydroxydecanoyl-[acyl-carrier protein] <=> trans-Dec-2-enoyl-[acp] + H2O (R04535, EC 2.3.1.85, 4.2.1.-). Catalysed by fatty acid synthase, animal type: fasn; 3-hydroxyacyl-thioester dehydratase, animal type: 128511124.
16. trans-Dec-2-enoyl-[acp] <=> Decanoyl-[acp]. Decanoyl-[acp] + NADP+ <=> trans-Dec-2-enoyl-[acp] + NADPH + H+ (R04962, EC 2.3.1.85, 1.3.1.-). Catalysed by fatty acid synthase, animal type: fasn; mitochondrial enoyl-[acyl-carrier protein] reductase / trans-2-enoyl-CoA reductase: mecr.
17. Decanoyl-[acp] + Malonyl-[acyl-carrier protein] => 3-Oxododecanoyl-[acp]. Decanoyl-[acp] + Malonyl-[acyl-carrier protein] <=> 3-Oxododecanoyl-[acp] + CO2 + Acyl-carrier protein (R04963, EC 2.3.1.179, 2.3.1.85). Catalysed by fatty acid synthase, animal type: fasn; 3-oxoacyl-[acyl-carrier-protein] synthase II: oxsm.
18. 3-Oxododecanoyl-[acp] <=> (3R)-3-Hydroxydodecanoyl-[acyl-carrier protein]. (3R)-3-Hydroxydodecanoyl-[acyl-carrier protein] + NADP+ <=> 3-Oxododecanoyl-[acp] + NADPH + H+ (R04964, EC 2.3.1.85, 1.1.1.-). Catalysed by fatty acid synthase, animal type: fasn; carbonyl reductase 4 / 3-oxoacyl-[acyl-carrier protein] reductase beta subunit: cbr4.
19. (3R)-3-Hydroxydodecanoyl-[acyl-carrier protein] <=> trans-Dodec-2-enoyl-[acp]. (3R)-3-Hydroxydodecanoyl-[acyl-carrier protein] <=> trans-Dodec-2-enoyl-[acp] + H2O (R04965, EC 2.3.1.85, 4.2.1.-). Catalysed by fatty acid synthase, animal type: fasn; 3-hydroxyacyl-thioester dehydratase, animal type: 128511124.
20. trans-Dodec-2-enoyl-[acp] <=> Dodecanoyl-[acyl-carrier protein]. Dodecanoyl-[acyl-carrier protein] + NADP+ <=> trans-Dodec-2-enoyl-[acp] + NADPH + H+ (R04725, EC 2.3.1.85, 1.3.1.-). Catalysed by fatty acid synthase, animal type: fasn; mitochondrial enoyl-[acyl-carrier protein] reductase / trans-2-enoyl-CoA reductase: mecr.
21. Dodecanoyl-[acyl-carrier protein] + Malonyl-[acyl-carrier protein] => 3-Oxotetradecanoyl-[acp]. Dodecanoyl-[acyl-carrier protein] + Malonyl-[acyl-carrier protein] <=> 3-Oxotetradecanoyl-[acp] + CO2 + Acyl-carrier protein (R04726, EC 2.3.1.179, 2.3.1.85). Catalysed by fatty acid synthase, animal type: fasn; 3-oxoacyl-[acyl-carrier-protein] synthase II: oxsm.
22. 3-Oxotetradecanoyl-[acp] <=> (3R)-3-Hydroxytetradecanoyl-[acyl-carrier protein]. (3R)-3-Hydroxytetradecanoyl-[acyl-carrier protein] + NADP+ <=> 3-Oxotetradecanoyl-[acp] + NADPH + H+ (R04566, EC 2.3.1.85, 1.1.1.-). Catalysed by fatty acid synthase, animal type: fasn; carbonyl reductase 4 / 3-oxoacyl-[acyl-carrier protein] reductase beta subunit: cbr4.
23. (3R)-3-Hydroxytetradecanoyl-[acyl-carrier protein] <=> trans-Tetradec-2-enoyl-[acp]. (3R)-3-Hydroxytetradecanoyl-[acyl-carrier protein] <=> trans-Tetradec-2-enoyl-[acp] + H2O (R04568, EC 2.3.1.85, 4.2.1.-). Catalysed by fatty acid synthase, animal type: fasn; 3-hydroxyacyl-thioester dehydratase, animal type: 128511124.
24. trans-Tetradec-2-enoyl-[acp] <=> Tetradecanoyl-[acp]. Tetradecanoyl-[acp] + NADP+ <=> trans-Tetradec-2-enoyl-[acp] + NADPH + H+ (R04967, EC 2.3.1.85, 1.3.1.-). Catalysed by fatty acid synthase, animal type: fasn; mitochondrial enoyl-[acyl-carrier protein] reductase / trans-2-enoyl-CoA reductase: mecr.
25. Tetradecanoyl-[acp] + Malonyl-[acyl-carrier protein] => 3-Oxohexadecanoyl-[acp]. Tetradecanoyl-[acp] + Malonyl-[acyl-carrier protein] <=> 3-Oxohexadecanoyl-[acp] + CO2 + Acyl-carrier protein (R04968, EC 2.3.1.179, 2.3.1.85). Catalysed by fatty acid synthase, animal type: fasn; 3-oxoacyl-[acyl-carrier-protein] synthase II: oxsm.
26. 3-Oxohexadecanoyl-[acp] <=> (3R)-3-Hydroxypalmitoyl-[acyl-carrier protein]. (3R)-3-Hydroxypalmitoyl-[acyl-carrier protein] + NADP+ <=> 3-Oxohexadecanoyl-[acp] + NADPH + H+ (R04543, EC 2.3.1.85, 1.1.1.-). Catalysed by fatty acid synthase, animal type: fasn; carbonyl reductase 4 / 3-oxoacyl-[acyl-carrier protein] reductase beta subunit: cbr4.
27. (3R)-3-Hydroxypalmitoyl-[acyl-carrier protein] <=> trans-Hexadec-2-enoyl-[acp]. (3R)-3-Hydroxypalmitoyl-[acyl-carrier protein] <=> trans-Hexadec-2-enoyl-[acp] + H2O (R04544, EC 2.3.1.85, 4.2.1.-). Catalysed by fatty acid synthase, animal type: fasn; 3-hydroxyacyl-thioester dehydratase, animal type: 128511124.
28. trans-Hexadec-2-enoyl-[acp] <=> Hexadecanoyl-[acp]. Hexadecanoyl-[acp] + NADP+ <=> trans-Hexadec-2-enoyl-[acp] + NADPH + H+ (R04970, EC 2.3.1.85, 1.3.1.-). Catalysed by fatty acid synthase, animal type: fasn; mitochondrial enoyl-[acyl-carrier protein] reductase / trans-2-enoyl-CoA reductase: mecr.

Reaction sequence 2:
1. Acetyl-CoA <=> Malonyl-CoA. ATP + Acetyl-CoA + HCO3- <=> ADP + Orthophosphate + Malonyl-CoA (R00742, EC 6.4.1.2). Catalysed by acetyl-CoA carboxylase / biotin carboxylase 2: acacb (128509164); acetyl-CoA carboxylase / biotin carboxylase 1: acaca (128512497).
2. Malonyl-CoA => Malonyl-[acyl-carrier protein]. Malonyl-CoA + Acyl-carrier protein <=> CoA + Malonyl-[acyl-carrier protein] (R01626, EC 2.3.1.39, 2.3.1.85). Catalysed by [acyl-carrier-protein] S-malonyltransferase: mcat (128533880); fatty acid synthase, animal type: fasn.
3. From the substrate of step 1: Acetyl-CoA => Acetyl-[acyl-carrier protein]. Acetyl-CoA + Acyl-carrier protein <=> CoA + Acetyl-[acyl-carrier protein] (R01624, EC 2.3.1.85). Catalysed by fatty acid synthase, animal type: fasn.
4. Acetyl-[acyl-carrier protein] + Malonyl-[acyl-carrier protein] => Acetoacetyl-[acp]. Reaction R04355 (fasn, oxsm), as in step 1 of reaction sequence 1.

Further reactions:
  Hexadecanoic acid => Palmitoyl-CoA. ATP + Hexadecanoic acid + CoA <=> AMP + Palmitoyl-CoA + Diphosphate (R01280, EC 6.2.1.3). Catalysed by long-chain-fatty-acid---CoA ligase: acsl6 (128507399), acsl1a (128508548), acsl1b (128509651), acsl4b (128512530), acsl3b (128513000), acsl2 (128530037), acsl4a (128531716), acsl5 (128541694); long-chain-fatty-acid---CoA ligase: 128509813.
  Acyl-[acyl-carrier protein] + Malonyl-[acyl-carrier protein] => 3-Oxoacyl-[acyl-carrier protein]. Acyl-[acyl-carrier protein] + Malonyl-[acyl-carrier protein] <=> 3-Oxoacyl-[acyl-carrier protein] + CO2 + Acyl-carrier protein (R02768, EC 2.3.1.179). Catalysed by 3-oxoacyl-[acyl-carrier-protein] synthase II: oxsm.
  3-Oxoacyl-[acyl-carrier protein] <=> (3R)-3-Hydroxyacyl-[acyl-carrier protein]. (3R)-3-Hydroxyacyl-[acyl-carrier protein] + NADP+ <=> 3-Oxoacyl-[acyl-carrier protein] + NADPH + H+ (R02767, EC 1.1.1.-). Catalysed by carbonyl reductase 4 / 3-oxoacyl-[acyl-carrier protein] reductase beta subunit: cbr4.
  (3R)-3-Hydroxyacyl-[acyl-carrier protein] <=> trans-2,3-Dehydroacyl-[acyl-carrier protein]. (3R)-3-Hydroxyacyl-[acyl-carrier protein] <=> trans-2,3-Dehydroacyl-[acyl-carrier protein] + H2O (R10208, EC 4.2.1.-). Catalysed by 3-hydroxyacyl-thioester dehydratase, animal type: 128511124.
  trans-2,3-Dehydroacyl-[acyl-carrier protein] <=> Acyl-[acyl-carrier protein]. Acyl-[acyl-carrier protein] + NADP+ <=> trans-2,3-Dehydroacyl-[acyl-carrier protein] + NADPH + H+ (R01404, EC 1.3.1.-). Catalysed by fatty acid synthase, animal type: fasn; mitochondrial enoyl-[acyl-carrier protein] reductase / trans-2-enoyl-CoA reductase: mecr.
  Hexadecanoyl-[acp] + Malonyl-[acyl-carrier protein] => 3-Oxostearoyl-[acp]. Hexadecanoyl-[acp] + Malonyl-[acyl-carrier protein] <=> 3-Oxostearoyl-[acp] + Acyl-carrier protein + CO2 (R07762, EC 2.3.1.179). Catalysed by 3-oxoacyl-[acyl-carrier-protein] synthase II: oxsm.
  Octanoyl-[acp] => Octanoic acid. Octanoyl-[acp] + H2O <=> Acyl-carrier protein + Octanoic acid (R08157, EC 3.1.2.21). Catalysed by medium-chain acyl-[acyl-carrier-protein] hydrolase: olah (128515858).
  Decanoyl-[acp] => Decanoic acid. Decanoyl-[acp] + H2O <=> Acyl-carrier protein + Decanoic acid (R08158, EC 3.1.2.21). Catalysed by medium-chain acyl-[acyl-carrier-protein] hydrolase: olah.
  Dodecanoyl-[acyl-carrier protein] => Dodecanoic acid. Dodecanoyl-[acyl-carrier protein] + H2O <=> Acyl-carrier protein + Dodecanoic acid (R04014, EC 3.1.2.21). Catalysed by medium-chain acyl-[acyl-carrier-protein] hydrolase: olah.
  Tetradecanoyl-[acp] => Tetradecanoic acid. Tetradecanoyl-[acp] + H2O <=> Acyl-carrier protein + Tetradecanoic acid (R08159, EC 3.1.2.14). Catalysed by fatty acid synthase, animal type: fasn.
  Hexadecanoyl-[acp] => Hexadecanoic acid. Hexadecanoyl-[acp] + H2O <=> Acyl-carrier protein + Hexadecanoic acid (R01706, EC 2.3.1.85). Catalysed by fatty acid synthase, animal type: fasn.
  Malonyl-CoA + Acetyl-CoA => Long-chain fatty acid. Acetyl-CoA + n Malonyl-CoA + 2n NADPH + 2n H+ <=> Long-chain fatty acid + n CO2 + 2n NADP+ + (n+1) CoA + n H2O (R05188, EC 2.3.1.85). Catalysed by fatty acid synthase, animal type: fasn.
  Long-chain fatty acid => Long-chain acyl-CoA. ATP + Long-chain fatty acid + CoA <=> AMP + Diphosphate + Long-chain acyl-CoA (R00390, EC 6.2.1.3). Catalysed by long-chain-fatty-acid---CoA ligase: acsl6, acsl1a, acsl1b, acsl4b, acsl3b, acsl2, acsl4a, acsl5; long-chain-fatty-acid---CoA ligase: 128509813.
  Malonate => Malonyl-CoA. ATP + Malonate + CoA <=> AMP + Diphosphate + Malonyl-CoA (R12300, EC 6.2.1.76, 6.2.1.-). Catalysed by malonyl-CoA/methylmalonyl-CoA synthetase: acsf3 (128519556).
  Long-chain acyl-[acyl-carrier protein] => Long-chain fatty acid. Long-chain acyl-[acyl-carrier protein] + H2O <=> Acyl-carrier protein + Long-chain fatty acid (R12329, EC 3.1.2.21). Catalysed by medium-chain acyl-[acyl-carrier-protein] hydrolase: olah.

The pathway described above: Fatty acid biosynthesis - Clarias gariepinus (North African catfish)
KEGG pathway cgar00061
Class: Metabolism > Lipid metabolism

Modules complete in this genome:
  beta-Oxidation, acyl-CoA synthesis (M00086)
  Fatty acid biosynthesis, initiation (M00082)
  Fatty acid biosynthesis, elongation (M00083)
